A KEGG organism pathway
Organism: Fructilactobacillus fructivorans (Prokaryotes > Bacteria > Bacilli > Fructilactobacillus)
Derived from the reference map by orthology, which does not show that the pathway is active here.

## Reaction sequence 1 (genes listed for only part of it)
Step 1: Acetyl-CoA <=> Acetoacetyl-CoA. 2 Acetyl-CoA <=> CoA + Acetoacetyl-CoA (R00238, EC 2.3.1.9). Catalysed by acetyl-CoA C-acetyltransferase: LF543_06525.
Step 2: Acetoacetyl-CoA + Acetyl-CoA => (S)-3-Hydroxy-3-methylglutaryl-CoA. (S)-3-Hydroxy-3-methylglutaryl-CoA + CoA <=> Acetyl-CoA + H2O + Acetoacetyl-CoA (R01978, EC 2.3.3.10). Catalysed by hydroxymethylglutaryl-CoA synthase: LF543_03905.
Step 3: (S)-3-Hydroxy-3-methylglutaryl-CoA => Acetoacetate + Acetyl-CoA. Reaction R01360. No gene is listed for this step.
Step 4: Acetoacetate <=> (R)-3-Hydroxybutanoate. Reaction R01361. No gene is listed for this step.
Step 5: From the product of step 3: Acetoacetate => Acetone. Acetoacetate <=> Acetone + CO2 (R01366, EC 4.1.1.4). Catalysed by acetoacetate decarboxylase: LF543_00935.

## Further reactions
  Succinate semialdehyde => Succinate. Succinate semialdehyde + NAD+ + H2O <=> Succinate + NADH + H+ (R00713, EC 1.2.1.16). Catalysed by succinate-semialdehyde dehydrogenase / glutarate-semialdehyde dehydrogenase: LF543_06610.
  Succinate semialdehyde => Succinate. Succinate semialdehyde + NADP+ + H2O <=> Succinate + NADPH + H+ (R00714, EC 1.2.1.16, 1.2.1.79). Catalysed by succinate-semialdehyde dehydrogenase / glutarate-semialdehyde dehydrogenase: LF543_06610.
  (R)-Acetoin <=> (R,R)-Butane-2,3-diol. (R,R)-Butane-2,3-diol + NAD+ <=> (R)-Acetoin + NADH + H+ (R02946, EC 1.1.1.4). Catalysed by meso-butanediol dehydrogenase / (S,S)-butanediol dehydrogenase / diacetyl reductase: LF543_00675.
  Diacetyl => (R)-Acetoin. (R)-Acetoin + NAD+ <=> Diacetyl + NADH + H+ (R02855, EC 1.1.1.303). Catalysed by meso-butanediol dehydrogenase / (S,S)-butanediol dehydrogenase / diacetyl reductase: LF543_00675.
  Diacetyl => (S)-Acetoin. Diacetyl + NADH + H+ <=> (S)-Acetoin + NAD+ (R09078, EC 1.1.1.304). Catalysed by meso-butanediol dehydrogenase / (S,S)-butanediol dehydrogenase / diacetyl reductase: LF543_00675.
  (S)-Acetoin <=> (S,S)-Butane-2,3-diol. (S,S)-Butane-2,3-diol + NAD+ <=> (S)-Acetoin + NADH + H+ (R03707, EC 1.1.1.76). Catalysed by meso-butanediol dehydrogenase / (S,S)-butanediol dehydrogenase / diacetyl reductase: LF543_00675.
  Butanal => Butanoyl-CoA. Butanal + CoA + NAD+ <=> Butanoyl-CoA + NADH + H+ (R01172, EC 1.2.1.10). Catalysed by acetaldehyde dehydrogenase / alcohol dehydrogenase: adhE (LF543_06285).
  (S)-3-Hydroxybutanoyl-CoA <=> Acetoacetyl-CoA. (S)-3-Hydroxybutanoyl-CoA + NAD+ <=> Acetoacetyl-CoA + NADH + H+ (R01975, EC 1.1.1.35). Catalysed by 3-hydroxyacyl-CoA dehydrogenase: LF543_05005.
  Glutaconyl-1-CoA => Crotonoyl-CoA. Glutaconyl-1-CoA <=> Crotonoyl-CoA + CO2 (R03028, EC 1.3.8.6, 7.2.4.5). Catalysed by glutaconyl-CoA/methylmalonyl-CoA decarboxylase subunit gamma: LF543_01235.
  meso-2,3-Butanediol <=> (R)-Acetoin. meso-2,3-Butanediol + NAD+ <=> (R)-Acetoin + NADH + H+ (R10505, EC 1.1.1.-). Catalysed by meso-butanediol dehydrogenase / (S,S)-butanediol dehydrogenase / diacetyl reductase: LF543_00675.

The pathway described above: Butanoate metabolism - Fructilactobacillus fructivorans
KEGG pathway lfv00650
Class: Metabolism > Carbohydrate metabolism
